protein N-glycosylation initial phase (eukaryotic) in Chlorella ohadii
Subsystem of Chlorella Ohadii GEM (fayazsoleymani/c_ohadii_GEM), a genome-scale metabolic model of Chlorella ohadii. It holds 15 reactions and 14 genes.
The model file names no subsystems; reactions are grouped by the subsystem or pathway that their identifiers have in BiGG, VMH, KEGG or MetaCyc, so a group may be only a fragment of its pathway.

1. (glucosyl)-(mannosyl)9-(N-acetylglucosaminyl)2-diphosphodolichol glucosyltransferase (RXN-5471), EC 2.4.1.265
   CPD-166 + CPD-5169 -> CPD-5170 + H+ + DOLICHOLP  (mitochondrion)
   Genes: KAI7845661.1

2. chitobiosyldiphosphodolichol beta-mannosyltransferase (2.4.1.142-RXN), EC 2.4.1.142
   NN-DIACETYLCHITOBIOSYLDIPHOSPHODOLICHO [endoplasmicReticulum] + GDP-alpha-D-mannose [endoplasmicReticulum] + 7.61338e-05 prot_KAI7846366.1 [0] -> ALPHA-D-MANNOSYLCHITOBIO [endoplasmicReticulum] + H+ [endoplasmicReticulum] + GDP [endoplasmicReticulum]
   Genes: KAI7835998.1

3. GDP-Man:Man1GlcNAc2-PP-dolichol alpha-1,3-mannosyltransferase (RXN-5462), EC 2.4.1.132
   ALPHA-D-MANNOSYLCHITOBIO + GDP-alpha-D-mannose -> CPD-5161 + H+ + GDP  (endoplasmicReticulum)
   Genes: KAI7838273.1

4. GDP-Man:Man2GlcNAc2-PP-dolichol alpha-1,6-mannosyltransferase (RXN-5463), EC 2.4.1.257
   CPD-5161 + GDP-alpha-D-mannose -> CPD-5162 + H+ + GDP  (endoplasmicReticulum)
   Genes: KAI7838273.1

5. DP-Man:Man3GlcNAc2-PP-dolichol alpha-1,2-mannosyltransferase (RXN-5464), EC 2.4.1.131
   CPD-5162 + 2 GDP-alpha-D-mannose -> CPD-5164 + 2 H+ + 2 GDP  (endoplasmicReticulum)
   Genes: KAI7840213.1

6. dolichyl-P-Man:Man5GlcNAc2-PP-dolichol alpha-1,3-mannosyltransferase (RXN-5466), EC 2.4.1.258
   CPD-171 + CPD-5164 -> CPD-5165 + DOLICHOLP + H+  (endoplasmicReticulum)
   Genes: KAI7843696.1

7. (mannosyl)6-(N-acetylglucosaminyl)2-diphosphodolichol:dolichyl beta-D-mannosyl phosphate mannosyl transferase (RXN-5467), EC 2.4.1.259
   CPD-171 + CPD-5165 -> CPD-5166 + DOLICHOLP + H+  (endoplasmicReticulum)
   Genes: KAI7842794.1

8. dolichyl-P-Man:Man7GlcNAc2-PP-dolichol alpha-1,6-mannosyltransferase (RXN-5468), EC 2.4.1.260
   CPD-171 + CPD-5166 -> CPD-5167 + DOLICHOLP + H+  (endoplasmicReticulum)
   Genes: KAI7842196.1

9. (mannosyl)8-(N-acetylglucosaminyl)2-diphosphodolichol:dolichyl beta-D-mannosyl phosphate mannosyl transferase (RXN-5469), EC 2.4.1.261
   CPD-171 [endoplasmicReticulum] + CPD-5167 [endoplasmicReticulum] + 3.03239e-05 prot_KAI7845082.1 [0] -> CPD-5168 [endoplasmicReticulum] + DOLICHOLP [endoplasmicReticulum] + H+ [endoplasmicReticulum]
   Genes: KAI7842794.1

10. (mannosyl)9-(N-acetylglucosaminyl)2-diphosphodolichol glucosyltransferase (RXN-5470), EC 2.4.1.267
   CPD-5168 + CPD-166 -> DOLICHOLP + H+ + CPD-5169  (endoplasmicReticulum)
   Genes: KAI7845170.1

11. UDP-N-acetylglucosaminemdashdolichyl-phosphate N-acetylglucosaminephosphotransferase (2.7.8.15-RXN), EC 2.7.8.15
   DOLICHOLP [endoplasmicReticulum] + UDP-N-acetyl-alpha-D-glucosamine [endoplasmicReticulum] + 7.24793e-05 prot_KAI7837050.1 [0] -> CPD-190 [endoplasmicReticulum] + UMP [endoplasmicReticulum]
   Genes: KAI7838404.1

12. dolichyl-phosphate mannose synthase;dolichol phosphate mannose synthase;dolichyl-phosphate beta-D-mannosyltransferase (2.4.1.83-RXN), EC 2.4.1.83
   DOLICHOLP + GDP-alpha-D-mannose -> CPD-171 + GDP  (endoplasmicReticulum)
   Genes: KAI7843431.1

13. UDP-glucose:dolichyl-phosphate glucosyltransferase (2.4.1.117-RXN), EC 2.4.1.117
   DOLICHOLP + UDP-alpha-D-glucose -> UDP + CPD-166  (endoplasmicReticulum)
   Genes: KAI7838877.1

14. dolichyl-P-Glc:Glc2Man9GlcNAc2-PP-dolichol alpha-1,2-glucosyltransferase (RXN-5472), EC 2.4.1.256
   CPD-166 [endoplasmicReticulum] + CPD-5170 [endoplasmicReticulum] + 4.21844e-05 prot_KAI7845082.1 [0] -> CPD-18076 [endoplasmicReticulum] + DOLICHOLP [endoplasmicReticulum] + H+ [endoplasmicReticulum]
   Genes: KAI7838534.1

15. dolichyl-diphospho-oligosaccharide-protein glycosyltransferase (2.4.1.119-RXN), EC 2.4.99.18
   CPD-18076 + Protein-L-Asparagine -> CPD-18077 + Dolichol-PP + H+  (endoplasmicReticulum)
   Genes: KAI7841430.1 and KAI7841940.1

Genes: KAI7843696.1, KAI7838273.1, KAI7845661.1, KAI7840213.1, KAI7838404.1, KAI7845170.1, KAI7835998.1, KAI7841430.1, KAI7841940.1, KAI7843431.1, KAI7838877.1, KAI7842794.1, KAI7842196.1, KAI7838534.1